Purine salvage in Sphingorhabdus SMR4y

Genome GCF_002218195.1 (Alphaproteobacteria); 1 of 5 orthologous groups present.

- Apt, Adenine/guanine phosphoribosyltransferases (COG0503; EC 2.4.2.7): SPHFLASMR4Y_RS09815 (WP_089133379.1, 179 aa)
Not found in this genome: DeoD (COG0813), XapA (COG0005), HptA (COG0634), Hpt1 (COG2236)
